Pathway: Flagellar assembly - Thioclava litoralis
KEGG pathway tlb02040
Organism: Thioclava litoralis (Prokaryotes > Bacteria > Alphaproteobacteria > Thioclava)
The steps and any description are KEGG's general ones. This genome's genes are matched to them by orthology.
Only part of this genome's gene assignments is listed here.
Class: Cellular Processes > Cell motility

[Genes]
  RPE78_07700: FlgB family protein [K02387]
  flgC (RPE78_07705): flagellar basal-body rod protein FlgC [K02388]
  flgG (RPE78_07725): flagellar basal-body rod protein FlgG [K02392]
  flgH (RPE78_07735): flagellar L-ring protein FlgH [K02393]
  flgK (RPE78_06945): flagellar hook-associated protein 1 [K02396]
  flhA (RPE78_06890): flagellar biosynthesis protein FlhA [K02400]
  RPE78_06995: flagellin [K02406]
  fliE (RPE78_07710): flagellar hook-basal body complex protein FliE [K02408]
  fliF (RPE78_08155): flagellar M-ring protein FliF [K02409]
  RPE78_08150: flagellar basal body-associated FliL family protein [K02415]
  fliP (RPE78_08170): flagellar biosynthesis protein FliP [K02419]
  motA (RPE78_08135): chemotaxis protein MotA [K02556]
  rpoD (RPE78_02505): RNA polymerase primary sigma factor [K03086]
